Ether lipid metabolism in unclassified Muribaculaceae (metagenomic species pangenome msp_1371)
Subsystem of Gut microbiome atlas model msp_1371, a genome-scale metabolic model of unclassified Muribaculaceae (metagenomic species pangenome msp_1371). It holds 4 reactions.
The model file names no subsystems; reactions are grouped by the subsystem or pathway that their identifiers have in BiGG, VMH, KEGG or MetaCyc, so a group may be only a fragment of its pathway.

1. Acetyl-CoA:1-alkyl-sn-glycero-3-phosphate 2-O-acetyltransferase, EC 2.3.1.51
   Acyl-CoA + 1-Alkyl-sn-glycero-3-phosphate -> CoA + 2-Acyl-1-alkyl-sn-glycero-3-phosphate  (cytosol)

2. Plasmenylethanolamine 2-acylhydrolase, EC 3.1.1.4
   H2O + Plasmenylethanolamine -> Carboxylic acid + H+ + 1-Alkenylglycerophosphoethanolamine  (cytosol)

3. rxn07262, EC 3.1.4.4
   H2O + H+ + Plasmenylethanolamine -> Aminoethanol + 2-Acyl-1-(1-alkenyl)-sn-glycero-3-phosphate  (cytosol)

4. Plasmanylcholine 2-acylhydrolase, EC 3.1.1.4
   H2O + 1-Radyl-2-acyl-sn-glycero-3-phosphocholine -> Carboxylic acid + H+ + 1-Alkyl-sn-glycero-3-phosphocholine  (cytosol)